One subsystem of Chlorella Ohadii GEM (fayazsoleymani/c_ohadii_GEM), a genome-scale metabolic model of Chlorella ohadii: 41 reactions.
The model file names no subsystems; reactions are grouped by the subsystem or pathway that their identifiers have in BiGG, VMH, KEGG or MetaCyc, so a group may be only a fragment of its pathway.

Boundary reactions, extracellular, leaves the system: FA 16:0 chain; FA 16:1(7Z) chain; FA 16:1(3E) chain; FA 16:2(7Z,10Z) chain; FA 16:3(7Z,10Z,13Z) chain; FA 16:3(4Z,7Z,10Z) chain; FA 16:4(4Z,7Z,10Z,13Z) chain; FA 18:0 chain; FA 18:1(9Z) chain; FA 18:2(9Z,12Z) chain; FA 18:3(9Z,12Z,15Z) chain; FA 18:3(5Z,9Z,12Z) chain; FA 18:4(5Z,9Z,12Z,15Z) chain; fatty acid backbone; LPA backbone; PA backbone; PA backbone; PA backbone; PA backbone; DG backbone; DG backbone; DG backbone; DG backbone; MGDG backbone; MGDG C34 backbone; DGDG backbone; DGDG C34 backbone; CDP-DG backbone; PGP backbone; PG backbone; PG backbone; SQDG backbone; SQDG backbone; SQDG backbone; PI backbone; PE backbone; Lipid backbone; Lipid chain; Lipid; Starch.

Boundary reactions, cytoplasm, leaves the system: lutein.

Subsystem: export